phosphate acquisition

Organism: Zea mays Ki11
Source: MaizeGDB_E2P2_Ki11 E2P2 pathway table (computationally predicted pathway/genome database)

Reaction steps:
1. a phosphate monoester + H2O => an alcohol + phosphate (EC 3.1.3.2; ACID-PHOSPHATASE-RXN)
   enzyme: acid phosphatase, encoded by Zm00030ab010440, Zm00030ab010460, Zm00030ab016020, Zm00030ab039270, Zm00030ab049010, Zm00030ab151490, Zm00030ab154740, Zm00030ab202860, Zm00030ab202920, Zm00030ab203430, Zm00030ab270950, Zm00030ab278190, Zm00030ab282580, Zm00030ab284210, Zm00030ab284220, Zm00030ab295030, Zm00030ab332850, Zm00030ab348860, Zm00030ab352550, Zm00030ab360240, Zm00030ab364110, Zm00030ab380370, Zm00030ab385600, Zm00030ab389620, Zm00030ab393020, Zm00030ab409990, Zm00030ab414310, Zm00030ab426190

Genes (28): Zm00030ab010440, Zm00030ab010460, Zm00030ab016020, Zm00030ab039270, Zm00030ab049010, Zm00030ab151490, Zm00030ab154740, Zm00030ab202860, Zm00030ab202920, Zm00030ab203430, Zm00030ab270950, Zm00030ab278190, Zm00030ab282580, Zm00030ab284210, Zm00030ab284220, Zm00030ab295030, Zm00030ab332850, Zm00030ab348860, Zm00030ab352550, Zm00030ab360240, Zm00030ab364110, Zm00030ab380370, Zm00030ab385600, Zm00030ab389620, Zm00030ab393020, Zm00030ab409990, Zm00030ab414310, Zm00030ab426190

Identifier: PWY-6348
Pathway class: Phosphorus Compound Metabolism
Evidence in the reference record: computational

Summary (from the reference record of this pathway):
General Background Plant growth and development requires macro and micronutrients, some of which are available only from external sources like the soil in which they grow. Phosphorous is one such essential macronutrient, it is usually absorbed and utilized by the plants in the form of phosphate (also known as inorganic phosphate, or Pi) [PMID 18713395]. Many soils are deficient in phosphate, leading to phosphate starvation for plants growing in them. Plants develop several strategies to overcome phosphate limitation, including morphological, biochemical and physiological responses to enhance the acquisition of this vital macronutrient. These combined responses enhance the chances of plants to survive the prospects of phosphate starvation. Due to continous leaching, ancient soils are known to become limited in the availability of phosphate. Once absorbed, the phosphate is utilized inside the cells at optimum cellular concentration for the various developmental and biochemical processes. Phosphate acquisition is a complicated process and has various modified routes. The phosphate homeostasis is maintained by acquisition, limited consumption and effective recycling, when the supply and demand is not equitable. The molecular basis for these strategies is being studied in a number of species [PMID 19168668]. The Gulf Ryegrass is an ideal model plant as it hyperaccumulates phosphate utilizing multiple acquisition and mobilization systems under varying phosphate regimes [PMID 1882180]. In some plants the chief enzymes that partcipate in the transport and recycling of phosphate are developmentally regulated [PMID 12021284]. About This Pathway The Purple Acid Phosphatases (PAP's) are said to play a role in phosphate salvaging when cells are depleted or starved of phosphate and under oxidative stress. Thus PAP's are crucial for the cellular metabolism and energy transduction processes. PAP's have also been isolated from mammalian and fungal sources, although the physiological function of these enzymes has yet to be established [PMID 10510276]. Genes encoding such enzymes are also present in some bacteria, including cyanobacteria, but their role is not clear. It has been suggested that they prevent damage caused by generated by invaded host cells (mycobacteria) or by the light-harvesting complex (cyanobacteria) [PMID 11024303]. However, the enzyme of Burkholderia cenocepacia J2315 is induced by lack of phosphate and excreted from the cell, suggesting it may be involved in phosphate acquisition [PMID 19376213]. The PAP enzymes may exist in two forms: the inactive purple form, where the redox-active iron is in the ferric state, and the active pink form, where the iron is reduced to the ferrous state.The PAP's are expressed in a tissue specific manner and often exist as isozymes [PMID 16244908, 15375722]. The isozymes exhibit variation in molecular structure, substrate specficity and localization. Some PAP's, such as alkaline peroxidase / purple acid phosphatase from Solanum lycopersicum, are multifunctional enzymes that have both a purple acid phosphatase and an alkaline peroxidase function. These enzymes are hypothesized to function in the production of reactive oxygen species (ROS) [PMID 12473124]. The phosphatase and oxygen radical-generating activities of PAP's are functionally independent, similar to those of mammalian PAP [PMID 11890682].
